MapMan bin: Multi-process regulation > SnRK1-kinase regulatory system > SnRK1-interacting factor (FLZ)
Species: Brassica napus
Database: MapMan bin assignment (PLAZA 5.0)
Identifier: 27.3.3
Parent bin: Multi-process regulation > SnRK1-kinase regulatory system

Genes assigned to this bin (72):
A09p55020, A07p14730, C04p29970, C03p52610, C04p05650, A09p42600, C07p48920, A02p30740, A02p01020, A06p01610, A03p27030, A02p21930, A07p43260, A03p50600, A06p00700, A04p00150, C09p55530, C06p30700, A07p27730, A03p24850, BNapus_Darmor_BZH_scaffold_38p01380, A10p26290, A08p01390, A10p19340, C08p38470,
C05p21260, A09p55490, C06p33030, A01p09720, A06p01620, A07p40580, C01p00810, C01p41740, C04p71190, C09p29320, A02p06440, C06p09660, C05p40540, A05p04820, A01p32590, C07p39680, C09p05110, A07p29150, C04p29980, A04p00160, C01p11330, C08p37920, C02p35250, A06p15310, C05p17540,
A06p45300, C08p35260, A09p22810, C09p65400, C03p91790, C06p48950, A02p43640, C03p29640, C02p48310, C03p32440, A04p33430, C07p30750, A03p42820, C06p51940, A05p26190, A06p38570, A01p00710, A09p04730, A06p31860, C07p21660, C02p63740, C07p62960
